Organism: Serratia marcescens sub marcescens Db11, genome GCF_000513215.1 (Gammaproteobacteria); 3 of 4 orthologous groups of one pathway present.

- FhaC, Two-partner (type Vb) secretion system  protein, HlyB/FhaC/ShlB/HecB family (COG2831): SMDB11_RS18525 (WP_025304472.1, 559 aa)
- TamB, Autotransporter translocation and assembly protein TamB (COG2911): SMDB11_RS22520 (WP_025305039.1, 1272 aa)
- EstA, Secreted esterase EstA, contains T5SS autotransporter beta-barrel domain (COG5571): SMDB11_RS20755 (WP_025304777.1, 662 aa)
Not found in this genome: Hia (COG5295)

Pathway or system: Type V secretion system.
